Organism: Morganella morganii subsp. morganii KT. Proteins placed by automatic annotation (unreviewed entries).

Sub-pathway: GMP from XMP (L-Gln route)
Step 1 of 1: GMP synthase (glutamine-hydrolyzing) (EC 6.3.5.2). Genes: guaA (MU9_1921, J7SK61)
  XMP + L-glutamine + ATP + H2O = GMP + L-glutamate + AMP + diphosphate + 2 H(+) [RHEA:11680]

Pathway: GMP biosynthesis (purine metabolism) in Morganella morganii subsp. morganii KT.
